Organism: Brachyspira hyodysenteriae ATCC 27164. Proteins placed by automatic annotation (unreviewed entries).

Sub-pathway: CMP-3-deoxy-D-manno-octulosonate from 3-deoxy-D-manno-octulosonate and CTP
Step 1 of 1: 3-deoxy-manno-octulosonate cytidylyltransferase (EC 2.7.7.38). Genes: kdsB (BHYOB78_06705, A0A3B6VXZ5)
  3-deoxy-alpha-D-manno-oct-2-ulosonate + CTP = CMP-3-deoxy-beta-D-manno-octulosonate + diphosphate [RHEA:23448]

Pathway: CMP-3-deoxy-D-manno-octulosonate biosynthesis (nucleotide-sugar biosynthesis) in Brachyspira hyodysenteriae ATCC 27164.
